One subsystem of EMBL GEMs Vibrio xiamenensis CGMCC 1 10228, a genome-scale metabolic model of Vibrio xiamenensis CGMCC 1 10228: 9 reactions and 5 genes.
The model file names no subsystems; reactions are grouped by the subsystem or pathway that their identifiers have in BiGG, VMH, KEGG or MetaCyc, so a group may be only a fragment of its pathway.

1. Arginase, EC 3.5.3.1
   L-Arginine + H2O => Urea + L Ornithine  (cytosol)
   Genes: WP_093270022.1

2. Ornithine carbamoyltransferase, EC 2.1.3.3
   Carbamoyl phosphate + L Ornithine <=> L-Citrulline + H+ + Phosphate  (cytosol)

3. D alanyl aminopeptidase, EC 3.4.13.22
   D-Alanyl-D-alanine + H2O => 2 D-Alanine  (extracellular space)
   Genes: WP_093276055.1

4. Gamma glutamyltransferase, EC 3.4.19, 3.4.19.13
   Reduced glutathione + H2O <=> Cys-Gly + L-Glutamate  (extracellular space)
   Genes: WP_093275889.1

5. Tryptophanase  L cysteine, EC 4.4.1.1, 4.4.1.28, 4.4.1.8
   L-Cysteine + H2O => H+ + Hydrogen sulfide + Ammonium + Pyruvate  (cytosol)
   Genes: WP_093279160.1

6. L methionine R oxide reductase  trdrd
   Reduced thioredoxin + L methionine R oxide => H2O + L-Methionine + Oxidized thioredoxin  (cytosol)
   Genes: WP_093271589.1

7. L methionine R oxide  H2O2
   Hydrogen peroxide + L-Methionine => H2O + L methionine R oxide  (cytosol)
   Genes: WP_093271589.1

8. L methionine S oxide reductase  H2O2
   Hydrogen peroxide + L-Methionine => H2O + L Methionine S oxide  (cytosol)
   Genes: WP_093271589.1

9. L methionine S oxide reductase  trdrd, EC 1.8.4.13, 1.8.4.14
   Reduced thioredoxin + L Methionine S oxide => H2O + L-Methionine + Oxidized thioredoxin  (cytosol)
   Genes: WP_093271589.1

Genes: WP_093270022.1, WP_093276055.1, WP_093275889.1, WP_093271589.1, WP_093279160.1

Subsystem: Amino acids and related molecules